# HORMAD1
Organism: Homo sapiens
Evidence: text mining, prediction, high-throughput screens or automatic expansion of pathway diagrams; not curated as such by hand
Identifier: Q86X24
Protein name: HORMA domain-containing protein 1

Text-mined or predicted regulation:
1. Transcription factors without a cited paper, each regulates transcription of HORMAD1: CEBPA [PAZAR, DoRothEA confidence D]